One subsystem of Gemmobacter-aquarius (paromita98/RECONSTRUCTION-OF-GENOME-SCALE-METABOLIC-MODEL), a genome-scale metabolic model of Paragemmobacter aquarius: 18 reactions and 2 genes.

1. glycine:oxygen oxidoreductase (deaminating), EC 1.4.3.3
   H2O + O2 + Glycine -> H2O2 + Glyoxalate + NH3  (cytosol)

2. lysine racemase, EC 5.1.1.10, 5.1.1.5
   L-Lysine <-> D-Lysine  (cytosol)

3. L-Pipecolate:NAD+ 2-oxidoreductase, EC 1.5.1.49, 1.5.1.1
   NAD + L-Pipecolate -> 2 H+ + NADH + delta1-Piperideine-2-carboxylate  (cytosol)
   Genes: NZ_CP028919_1_230575_229589

4. L-Pipecolate:NADP+ 2-oxidoreductase, EC 1.5.1.49, 1.5.1.1
   NADP + L-Pipecolate -> 2 H+ + NADPH + delta1-Piperideine-2-carboxylate  (cytosol)
   Genes: NZ_CP028919_1_230575_229589

5. L-Pipecolate:oxygen 1,6-oxidoreductase, EC 1.5.3.7
   O2 + L-Pipecolate -> H+ + H2O2 + delta1-Piperideine-6-L-carboxylate  (cytosol)

6. D-Ornithine:oxygen oxidoreductase (deaminating), EC 1.4.3.3
   H2O + O2 + D-Ornithine -> H2O2 + NH3 + 2-Oxo-5-aminovalerate  (cytosol)

7. D-Proline:oxygen oxidoreductase (deaminating), EC 1.4.3.3
   O2 + D-Proline -> H+ + H2O2 + 1-Pyrroline-2-carboxylate  (cytosol)

8. L-proline:NAD+ 2-oxidoreductase, EC 1.5.1.49, 1.5.1.1
   2 H+ + NADH + 1-Pyrroline-2-carboxylate -> NAD + L-Proline  (cytosol)
   Genes: NZ_CP028919_1_230575_229589

9. L-proline:NADP+ 2-oxidoreductase, EC 1.5.1.49, 1.5.1.1
   2 H+ + NADPH + 1-Pyrroline-2-carboxylate -> NADP + L-Proline  (cytosol)
   Genes: NZ_CP028919_1_230575_229589

10. D-Arginine:oxygen oxidoreductase (deaminating), EC 1.4.3.3
   H2O + O2 + D-Arginine -> H2O2 + NH3 + 2-Oxo-5-guanidinopentanoate  (cytosol)

11. L-2-Aminoadipate-6-semialdehyde:NAD(P)+ 6-oxidoreductase, EC 1.2.1.31
   PPi + alpha-Aminoadipoyl-C6-AMP -> ATP + L-2-Aminoadipate  (cytosol)

12. L-2-Aminoadipate:2-oxoglutarate aminotransferase, EC 2.6.1.39
   2-Oxoglutarate + L-2-Aminoadipate <-> L-Glutamate + 2-Oxoadipate  (cytosol)
   Genes: NZ_CP028918_1_725914_724802

13. L-2-Aminoadipate-6-semialdehyde:NAD+ 6-oxidoreductase, EC 1.2.1.31
   H2O + NAD + 2-Aminoadipate 6-semialdehyde <-> 2 H+ + NADH + L-2-Aminoadipate  (cytosol)

14. L-2-Aminoadipate-6-semialdehyde:NADP+ 6-oxidoreductase, EC 1.2.1.31
   H2O + NADP + 2-Aminoadipate 6-semialdehyde <-> 2 H+ + NADPH + L-2-Aminoadipate  (cytosol)

15. cis-4-Hydroxy-D-proline:oxygen oxidoreductase (deaminating), EC 1.4.3.3
   O2 + cis-4-Hydroxy-D-proline -> H+ + H2O2 + 1-Pyrroline-4-hydroxy-2-carboxylate  (cytosol)

16. D-alanine:oxygen oxidoreductase (deaminating), EC 1.4.3.3
   H2O + O2 + D-Alanine -> Pyruvate + H2O2 + NH3  (cytosol)

17. cephalosporin C:oxygen oxidoreductase (deaminating), EC 1.4.3.3
   H2O + O2 + Cephalosporin C -> H2O2 + NH3 + 7-(5-Carboxyl-5-oxopentanyl)aminocephalosporinate  (cytosol)

18. D-Amino-acid:oxygen oxidoreductase (deaminating), EC 1.4.3.3
   H2O + H+ + O2 + D-Amino acid -> H2O2 + NH3 + 2-Oxo acid  (cytosol)

Genes: NZ_CP028919_1_230575_229589, NZ_CP028918_1_725914_724802

Subsystem: L-lysine degradation V